Protein biosynthesis > translation initiation > pre-initiation complex (PIC) > eIF3 mRNA-to-PIC binding complex > eIF3a component
Chondrus crispus, MapMan bin assignment (Mercator4 X4, Ensembl Plants 39)

Identifier: 17.3.1.6.1
Parent bin: Protein biosynthesis > translation initiation > pre-initiation complex (PIC) > eIF3 mRNA-to-PIC binding complex

Genes assigned to this bin (1):
- CHC_T00008890001 (Translation initiation factor eIF-3, subunit A)
